# Protein modification > acetylation > NatA N-terminal acetylase complex

Organism: Gossypium hirsutum
Source: MapMan bin assignment (PLAZA 5.0)

Protein modification > acetylation > NatA N-terminal acetylase complex > catalytic component NAA10 (2):
- Gohir.D11G141700
- Gohir.A11G135400

Protein modification > acetylation > NatA N-terminal acetylase complex > auxiliary component NAA15 (5):
- Gohir.A05G127400
- Gohir.A02G122600
- Gohir.A10G078900
- Gohir.D05G128300
- Gohir.D10G072600

Identifier: 18.2.1
Parent bin: Protein modification > acetylation
Child terms with annotated genes: Protein modification > acetylation > NatA N-terminal acetylase complex > catalytic component NAA10 (2); Protein modification > acetylation > NatA N-terminal acetylase complex > auxiliary component NAA15 (5)
